One subsystem of AGORA2 Paracoccus yeei ATCC BAA 599, a genome-scale metabolic model of Paracoccus yeei ATCC BAA 599, version 2.01: 10 reactions and 10 genes.
Reactions are grouped by the subsystem they have in other AGORA2 strains.

1. oxidoreductase, EC 1.14.13.-
   2-Octaprenyl-3-methyl-6-methoxy-1,4-benzoquinone + NADPH + O2 -> H2O + NADP+ + 2-Octaprenyl-3-methyl-5-hydroxy-6-methoxy-1,4-benzoquinone  (cytoplasm)
   Genes: g.242186.CDS.2721 or g.242186.CDS.2743

2. 2-octaprenyl-6-methoxyphenol hydroxylase, EC 1.14.13.-
   2-Octaprenyl-6-methoxyphenol + O2 -> 2-Octaprenyl-6-methoxy-1,4-benzoquinone + H2O  (cytoplasm)
   Genes: g.242186.CDS.2743

3. S-adenosylmethione:2-demthylmenaquinone methyltransferase (menaquinone 8)
   2-Demethylmenaquinone 8 + S-Adenosyl-L-methionine <-> S-Adenosyl-L-homocysteine + H+ + Menaquinone 8  (cytoplasm)
   Genes: g.242186.CDS.482

4. 2-heptaprenyl-1,4-naphthoquinone methyltransferase (EC 2.1.1.163), EC 2.1.1.-
   S-Adenosyl-L-methionine + Demethylphylloquinone <-> S-Adenosyl-L-homocysteine + H+ + phylloquinone  (cytoplasm)
   Genes: g.242186.CDS.482

5. Hydroxybenzoate octaprenyltransferase, EC 2.5.1.39
   4-hydroxybenzoate + all-trans-Octaprenyl diphosphate -> 3-Octaprenyl-4-hydroxybenzoate + Diphosphate  (cytoplasm)
   Genes: g.242186.CDS.3272

6. Octaprenyl-hydroxybenzoate decarboxylase, EC 4.1.1.-
   3-Octaprenyl-4-hydroxybenzoate + H+ -> 2-Octaprenylphenol + CO2  (cytoplasm)
   Genes: g.242186.CDS.1842 or g.242186.CDS.1716

7. R04987, EC 1.14.13.-
   2-Octaprenylphenol + H+ + NADPH + O2 -> 2-Octaprenyl-6-hydroxyphenol + H2O + NADP+  (cytoplasm)
   Genes: g.242186.CDS.610

8. isochorismate synthase, EC 5.4.99.6
   chorismate <-> Isochorismate  (cytoplasm)
   Genes: g.242186.CDS.3446 or g.242186.CDS.3446

9. o-succinylbenzoate-CoA ligase, EC 6.2.1.26
   ATP + CoA + o-Succinylbenzoate -> AMP + Diphosphate + O-Succinylbenzoyl-CoA  (cytoplasm)
   Genes: g.242186.CDS.1689

10. naphthoate synthase, EC 4.1.3.36
   O-Succinylbenzoyl-CoA -> CoA + 1,4-Dihydroxy-2-naphthoate  (cytoplasm)
   Genes: g.242186.CDS.1884

Genes: g.242186.CDS.2721, g.242186.CDS.2743, g.242186.CDS.482, g.242186.CDS.3272, g.242186.CDS.3446, g.242186.CDS.610, g.242186.CDS.1884, g.242186.CDS.1842, g.242186.CDS.1716, g.242186.CDS.1689

Subsystem: Ubiquinone and other terpenoid-quinone biosynthesis